Gut microbiome atlas model msp_0118: Nitrotoluene degradation
Organism: unclassified Bacteroides (metagenomic species pangenome msp_0118)
4 reactions.
The model file names no subsystems; reactions are grouped by the subsystem or pathway that their identifiers have in BiGG, VMH, KEGG or MetaCyc, so a group may be only a fragment of its pathway.

- 2 NADPH + 2 H+ + Trinitrotoluene → H2O + 2 NADP + 4-Hydroxylamino-2,6-dinitrotoluene in the cytosol. rxn07804 (EC 1.-.-.-), no gene assigned.
- 2 NADH + 2 H+ + Trinitrotoluene → H2O + 2 NAD + 4-Hydroxylamino-2,6-dinitrotoluene in the cytosol. rxn07807 (EC 1.-.-.-), no gene assigned.
- Acetyl-CoA + 2,4-Diamino-6-nitrotoluene → CoA + 4-Acetamido-2-amino-6-nitrotoluene in the cytosol. acetyl-CoA:2,4-diamino-6-nitrotoluene N-acetyltransferase (EC 2.3.1.5), no gene assigned.
- 2 NADH + 2 H+ + Trinitrotoluene ⇌ H2O + 2 NAD + 2-Hydroxylamino-4,6-dinitrotoluene in the cytosol. rxn07832 (EC 1.-.-.-), no gene assigned.